Cell cycle organisation > mitosis and meiosis > meiotic recombination > meiotic crossover > class I interference-sensitive crossover pathway > MSH4-MSH5 Holliday junction stabilizing heterodimer > component MSH5
Medicago truncatula, MapMan bin assignment (PLAZA 5.0)

Identifier: 13.3.5.5.1.2.2
Parent bin: Cell cycle organisation > mitosis and meiosis > meiotic recombination > meiotic crossover > class I interference-sensitive crossover pathway > MSH4-MSH5 Holliday junction stabilizing heterodimer

Genes assigned to this bin (1):
- Medtr5g093110
